Organism: Aspergillus heteromorphus CBS 117.55. Proteins placed by automatic annotation (unreviewed entries).

Sub-pathway: D-ribose 5-phosphate from beta-D-ribopyranose
Step 2 of 2: ribokinase (EC 2.7.1.15). Genes: BO70DRAFT_172175 (A0A317V122)
  D-ribose + ATP = D-ribose 5-phosphate + ADP + H(+) [RHEA:13697]

Pathway: D-ribose degradation (carbohydrate metabolism) in Aspergillus heteromorphus CBS 117.55.
